One subsystem of AGORA2 Photobacterium angustum S14, a genome-scale metabolic model of Photobacterium angustum S14, version 2.01: 9 reactions and 13 genes.
Reactions are grouped by the subsystem they have in other AGORA2 strains.

1. 1-pyrroline-5-carboxylate dehydrogenase, EC 1.5.1.12
   1-Pyrroline-5-carboxylate + 2 H2O + NAD+ => L-glutamate + H+ + NADH  (cytoplasm)
   Genes: Photobacterium_angustum_S14__.RAST.CDS.4354
   MetaNetX MNXR69619

2. Glutamine Synthetase, EC 6.3.1.2
   ATP + L-glutamate + Ammonium => ADP + L-glutamine + H+ + phosphate  (cytoplasm)
   Genes: Photobacterium_angustum_S14__.RAST.CDS.497
   Rhea 16172; KEGG R00253; MetaNetX MNXR100024

3. glutaminase, EC 1.4.1.13, 1.4.7.1, 3.5.1.2, 3.5.1.38, 4.3.3.6, 6.3.4.2, 6.3.5.2, 6.3.5.4, 6.3.5.5
   L-glutamine + H2O => L-glutamate + Ammonium  (cytoplasm)
   Genes: Photobacterium_angustum_S14__.RAST.CDS.829 or Photobacterium_angustum_S14__.RAST.CDS.720
   Rhea 15892; KEGG R00256; MetaNetX MNXR100030

4. Glutamate Decarboxylase, EC 4.1.1.15
   L-glutamate + H+ => 4-Aminobutanoate + CO2  (cytoplasm)
   Genes: Photobacterium_angustum_S14__.RAST.CDS.828 or Photobacterium_angustum_S14__.RAST.CDS.1969
   Rhea 17788; KEGG R00261; MetaNetX MNXR95942

5. glutamate dehydrogenase (NAD), EC 1.4.1.4
   L-glutamate + H2O + NAD+ => 2-Oxoglutarate + H+ + NADH + Ammonium  (cytoplasm)
   Genes: Photobacterium_angustum_S14__.RAST.CDS.1795
   MetaNetX MNXR82979

6. D-alanine transaminase, EC 2.6.1.21
   2-Oxoglutarate + D-alanine <=> D-Glutamate + Pyruvate  (cytoplasm)
   Genes: Photobacterium_angustum_S14__.RAST.CDS.1980
   MetaNetX MNXR629

7. glutamate racemase, EC 5.1.1.3
   D-Glutamate <=> L-glutamate  (cytoplasm)
   Genes: Photobacterium_angustum_S14__.RAST.CDS.526
   MetaNetX MNXR31606

8. L-Glutamate:NADP+ oxidoreductase (transaminating), EC 1.4.1.13
   2 L-glutamate + NADP+ <=> 2-Oxoglutarate + L-glutamine + H+ + NADPH  (cytoplasm)
   Genes: (Photobacterium_angustum_S14__.RAST.CDS.2777 or Photobacterium_angustum_S14__.RAST.CDS.2774) and (Photobacterium_angustum_S14__.RAST.CDS.2776 or Photobacterium_angustum_S14__.RAST.CDS.2773)
   MetaNetX MNXR31609

9. 1-pyrroline-5-carboxylate dehydrogenase, EC 1.5.1.12
   L-Glutamate 5-semialdehyde + H2O + NAD+ => L-glutamate + 2 H+ + NADH  (cytoplasm)
   Genes: Photobacterium_angustum_S14__.RAST.CDS.4354
   MetaNetX MNXR32297

Genes: Photobacterium_angustum_S14__.RAST.CDS.1980, Photobacterium_angustum_S14__.RAST.CDS.497, Photobacterium_angustum_S14__.RAST.CDS.828, Photobacterium_angustum_S14__.RAST.CDS.1969, Photobacterium_angustum_S14__.RAST.CDS.1795, Photobacterium_angustum_S14__.RAST.CDS.829, Photobacterium_angustum_S14__.RAST.CDS.720, Photobacterium_angustum_S14__.RAST.CDS.2777, Photobacterium_angustum_S14__.RAST.CDS.2774, Photobacterium_angustum_S14__.RAST.CDS.2776, Photobacterium_angustum_S14__.RAST.CDS.2773, Photobacterium_angustum_S14__.RAST.CDS.526, Photobacterium_angustum_S14__.RAST.CDS.4354

Subsystem: Glutamate metabolism